# Tryptophan metabolism - Acinetobacter chinensis
KEGG pathway achi00380
Organism: Acinetobacter chinensis (Prokaryotes > Bacteria > other Gammaproteobacteria > Acinetobacter)
Projected from a reference pathway through KEGG orthologs, so not all of it need apply to this organism.
Class: Metabolism > Amino acid metabolism

## Reactions
  3-Hydroxyanthranilate => Cinnavalininate. 2 3-Hydroxyanthranilate + 4 Oxygen <=> Cinnavalininate + 2 Superoxide + 2 Hydrogen peroxide + 2 H+ (R02670, EC 1.11.1.21, 1.11.1.6). Catalysed by catalase: CDG60_17615; catalase-peroxidase: katG (CDG60_03040).
  Indole-3-acetaldehyde => Indole-3-acetate. Indole-3-acetaldehyde + NAD+ + H2O <=> Indole-3-acetate + NADH + H+ (R02678, EC 1.2.1.3). Catalysed by aldehyde dehydrogenase (NAD+): CDG60_14160.
  (Indol-3-yl)acetamide => Indole-3-acetate. (Indol-3-yl)acetamide + H2O <=> Indole-3-acetate + Ammonia (R03096, EC 3.5.1.4). Catalysed by amidase: CDG60_08865.
  2-Oxoadipate => Glutaryl-CoA. 2-Oxoadipate + CoA + NAD+ <=> Glutaryl-CoA + CO2 + NADH + H+ (R01933, EC 1.2.1.-). Catalysed by dihydrolipoyl dehydrogenase: lpdA (CDG60_05610), CDG60_15405; 2-oxoglutarate dehydrogenase E2 component (dihydrolipoamide succinyltransferase): CDG60_05605.
  Glutaryl-CoA => Crotonoyl-CoA. Glutaryl-CoA + Electron-transferring flavoprotein <=> Crotonoyl-CoA + Reduced electron-transferring flavoprotein + CO2 (R02488, EC 1.3.8.6). Catalysed by glutaryl-CoA dehydrogenase: CDG60_08060.
  Crotonoyl-CoA => (S)-3-Hydroxybutanoyl-CoA. (S)-3-Hydroxybutanoyl-CoA <=> Crotonoyl-CoA + H2O (R03026, EC 4.2.1.17). Catalysed by 3-hydroxyacyl-CoA dehydrogenase / enoyl-CoA hydratase / 3-hydroxybutyryl-CoA epimerase: CDG60_04295; 3-hydroxyacyl-CoA dehydrogenase / enoyl-CoA hydratase / 3-hydroxybutyryl-CoA epimerase / enoyl-CoA isomerase: fadB (CDG60_02360).
  (S)-3-Hydroxybutanoyl-CoA => Acetoacetyl-CoA. (S)-3-Hydroxybutanoyl-CoA + NAD+ <=> Acetoacetyl-CoA + NADH + H+ (R01975, EC 1.1.1.35). Catalysed by 3-hydroxyacyl-CoA dehydrogenase / enoyl-CoA hydratase / 3-hydroxybutyryl-CoA epimerase: CDG60_04295; 3-hydroxyacyl-CoA dehydrogenase / enoyl-CoA hydratase / 3-hydroxybutyryl-CoA epimerase / enoyl-CoA isomerase: fadB.
  Acetoacetyl-CoA => Acetyl-CoA. 2 Acetyl-CoA <=> CoA + Acetoacetyl-CoA (R00238, EC 2.3.1.9). Catalysed by acetyl-CoA C-acetyltransferase: CDG60_04300, CDG60_04355, CDG60_10855, CDG60_11500.
  5-Hydroxyindoleacetaldehyde => 5-Hydroxyindoleacetate. 5-Hydroxyindoleacetaldehyde + NAD+ + H2O <=> 5-Hydroxyindoleacetate + H+ + NADH (R04903, EC 1.2.1.3). Catalysed by aldehyde dehydrogenase (NAD+): CDG60_14160.
